L-lysine degradation via saccharopine pathway in [Torrubiella] hemipterigena

Class: Amino-acid degradation. Proteins placed by automatic annotation (unreviewed entries).

Other members. Genes: VHEMI08989 (A0A0A1TPH6)
